MapMan bin: RNA biosynthesis > transcriptional regulation > transcriptional co-regulator (Pirin)
Species: Aquilegia oxysepala
Database: MapMan bin assignment (PLAZA 5.0)
Identifier: 15.5.54
Parent bin: RNA biosynthesis > transcriptional regulation

Genes assigned to this bin (2):
- Aqoxy1G00311
- Aqoxy1G04043
